A KEGG organism pathway
Organism: Gadus morhua (Atlantic cod) (Eukaryotes > Animals > Fishes > other Teleostei)
Projected from a reference pathway through KEGG orthologs, so not all of it need apply to this organism.

Reaction sequence 1
1) Propanoyl-CoA => (S)-Methylmalonyl-CoA. ATP + Propanoyl-CoA + HCO3- <=> ADP + Orthophosphate + (S)-Methylmalonyl-CoA (R01859, EC 6.4.1.3). Catalysed by propionyl-CoA carboxylase alpha subunit: pcca (115560451); propionyl-CoA carboxylase beta subunit: pccb (115543438).
2) (S)-Methylmalonyl-CoA <=> (R)-Methylmalonyl-CoA. (R)-Methylmalonyl-CoA <=> (S)-Methylmalonyl-CoA (R02765, EC 5.1.99.1). Catalysed by methylmalonyl-CoA/ethylmalonyl-CoA epimerase: mcee (115558673).
3) (R)-Methylmalonyl-CoA <=> Succinyl-CoA (R00833, EC 5.4.99.2). Catalysed by methylmalonyl-CoA mutase: mmut (115534432).

Reaction sequence 2 (genes listed for only part of it)
1) Propanoyl-CoA <=> Propenoyl-CoA. Electron-transferring flavoprotein + Propanoyl-CoA <=> Reduced electron-transferring flavoprotein + Propenoyl-CoA (R04432, EC 1.3.8.1). Catalysed by butyryl-CoA dehydrogenase: acads (115531828). Alternatively: Propanoyl-CoA + Oxygen <=> Propenoyl-CoA + Hydrogen peroxide (R12356, EC 1.3.3.6). Catalysed by acyl-CoA oxidase: acox3 (115529393), acox1 (115540773).
2) Propenoyl-CoA <=> 3-Hydroxypropionyl-CoA. 3-Hydroxypropionyl-CoA <=> Propenoyl-CoA + H2O (R03045, EC 4.2.1.17). Catalysed by enoyl-CoA hydratase: echs1 (115560409); enoyl-CoA hydratase / 3-hydroxyacyl-CoA dehydrogenase / 3,2-trans-enoyl-CoA isomerase: ehhadh (115533260); enoyl-CoA hydratase / long-chain 3-hydroxyacyl-CoA dehydrogenase: hadhab (115543416).
3) 3-Hydroxypropionyl-CoA => 3-Hydroxypropanoate. 3-Hydroxypropanoate + CoA <=> 3-Hydroxypropionyl-CoA + H2O (R03158, EC 3.1.2.4). Catalysed by 3-hydroxyisobutyryl-CoA hydrolase: hibch (115533062).
4) 3-Hydroxypropanoate <=> 3-Oxopropanoate. Reaction R01608. No gene is listed for this step.
5) 3-Oxopropanoate => Acetyl-CoA. 3-Oxopropanoate + CoA + NAD+ <=> Acetyl-CoA + CO2 + NADH + H+ (R00705, EC 1.2.1.18, 1.2.1.27). Catalysed by malonate-semialdehyde dehydrogenase (acetylating) / methylmalonate-semialdehyde dehydrogenase: 115534066, aldh6a1 (115544109). Alternatively: 3-Oxopropanoate + CoA + NADP+ <=> Acetyl-CoA + CO2 + NADPH + H+ (R00706, EC 1.2.1.18). Catalysed by malonate-semialdehyde dehydrogenase (acetylating) / methylmalonate-semialdehyde dehydrogenase: 115534066, aldh6a1.

Further reactions
Propanoyl-CoA <=> Propionyladenylate. Propionyladenylate + CoA <=> AMP + Propanoyl-CoA (R00926, EC 6.2.1.1, 6.2.1.17). Catalysed by acetyl-CoA synthetase: acss2 (115547171), acss2l (115548336), acss1 (115559666); propionyl-CoA synthetase: acss3 (115532300).
Propionyladenylate <=> Propanoate. ATP + Propanoate <=> Diphosphate + Propionyladenylate (R01354, EC 6.2.1.1, 6.2.1.17). Catalysed by acetyl-CoA synthetase: acss2, acss2l, acss1; propionyl-CoA synthetase: acss3.
Thiamin diphosphate + 2-Oxobutanoate => 2-(alpha-Hydroxypropyl)thiamine diphosphate. 2-Oxobutanoate + Thiamin diphosphate <=> 2-(alpha-Hydroxypropyl)thiamine diphosphate + CO2 (R10996, EC 1.2.4.4). Catalysed by 2-oxoisovalerate dehydrogenase E1 component subunit alpha: bckdha (115560688); 2-oxoisovalerate dehydrogenase E1 component subunit beta: bckdhb (115553501).
2-(alpha-Hydroxypropyl)thiamine diphosphate + Enzyme N6-(lipoyl)lysine <=> Enzyme N6-(S-propyldihydrolipoyl)lysine + Thiamin diphosphate (R10997, EC 1.2.4.4). Catalysed by 2-oxoisovalerate dehydrogenase E1 component subunit alpha: bckdha; 2-oxoisovalerate dehydrogenase E1 component subunit beta: bckdhb.
Enzyme N6-(S-propyldihydrolipoyl)lysine => Enzyme N6-(dihydrolipoyl)lysine + Propanoyl-CoA. Propanoyl-CoA + Enzyme N6-(dihydrolipoyl)lysine <=> CoA + Enzyme N6-(S-propyldihydrolipoyl)lysine (R10998, EC 2.3.1.168). Catalysed by 2-oxoisovalerate dehydrogenase E2 component (dihydrolipoyl transacylase): dbt (115555532).
Enzyme N6-(dihydrolipoyl)lysine => Enzyme N6-(lipoyl)lysine. Enzyme N6-(dihydrolipoyl)lysine + NAD+ <=> Enzyme N6-(lipoyl)lysine + NADH + H+ (R07618, EC 1.8.1.4). Catalysed by dihydrolipoyl dehydrogenase: dld (115550926).
beta-Alanine <=> 3-Oxopropanoate. beta-Alanine + 2-Oxoglutarate <=> 3-Oxopropanoate + L-Glutamate (R00908, EC 2.6.1.19). Catalysed by 4-aminobutyrate aminotransferase / (S)-3-amino-2-methylpropionate transaminase: abat (115534097).
Acetyl-CoA => Malonyl-CoA. ATP + Acetyl-CoA + HCO3- <=> ADP + Orthophosphate + Malonyl-CoA (R00742, EC 6.4.1.2). Catalysed by acetyl-CoA carboxylase / biotin carboxylase 2: acacb (115553600); acetyl-CoA carboxylase / biotin carboxylase 1: acaca (115547176).
Malonyl-CoA => Acetyl-CoA. Malonyl-CoA <=> Acetyl-CoA + CO2 (R00233, EC 4.1.1.9). Catalysed by malonyl-CoA decarboxylase: mlycd (115551506).
(S)-Methylmalonyl-CoA => Propanoyl-CoA. (S)-Methylmalonyl-CoA <=> Propanoyl-CoA + CO2 (R00923, EC 4.1.1.-). Catalysed by ethylmalonyl-CoA/methylmalonyl-CoA decarboxylase: echdc1 (115554554).
(S)-Methylmalonate semialdehyde => Propanoyl-CoA. (S)-Methylmalonate semialdehyde + CoA + NAD+ <=> Propanoyl-CoA + CO2 + NADH + H+ (R00935, EC 1.2.1.27). Catalysed by malonate-semialdehyde dehydrogenase (acetylating) / methylmalonate-semialdehyde dehydrogenase: 115534066, aldh6a1.
Succinate <=> Succinyl-CoA. GTP + Succinate + CoA <=> GDP + Orthophosphate + Succinyl-CoA (R00432, EC 6.2.1.4). Catalysed by succinyl-CoA synthetase alpha subunit: suclg1 (115539954); succinyl-CoA synthetase beta subunit: sucla2 (115532787), suclg2 (115557005).
2-Hydroxybutanoic acid <=> 2-Oxobutanoate. 2-Hydroxybutanoic acid + NAD+ <=> 2-Oxobutanoate + NADH + H+ (R01000, EC 1.1.1.27). Catalysed by L-lactate dehydrogenase: ldhbb (115550664).

The pathway described above: Propanoate metabolism - Gadus morhua (Atlantic cod)
KEGG pathway gmh00640
Class: Metabolism > Carbohydrate metabolism

Modules complete in this genome
Propanoyl-CoA metabolism, propanoyl-CoA => succinyl-CoA (M00741)
